FTH1
Organism: Bos taurus
Protein name: Ferritin heavy chain

Receptors in cell-cell communication lists:
SCARA5 (Scavenger receptor class A member 5): listed by ConnectomeDB2025; inferred from the human pair; PMID 32907880